Cell wall organisation > pectin > homogalacturonan > biosynthesis > methyltransferase (QUA)
Eucalyptus grandis, MapMan bin assignment (PLAZA 5.0)

Identifier: 21.3.1.1.2
Parent bin: Cell wall organisation > pectin > homogalacturonan > biosynthesis

Genes assigned to this bin (2):
- LOC104442066 (probable pectin methyltransferase QUA3)
- LOC104443487 (probable pectin methyltransferase QUA3)
